Organism: Collinsella stercoris DSM 13279. Proteins placed by automatic annotation (unreviewed entries).

Member: tRNA-guanosine(34) preQ1 transglycosylase (EC 2.4.2.29). Genes: tgt (COLSTE_00726, B6G9I5)
  7-aminomethyl-7-carbaguanine + guanosine(34) in tRNA = 7-aminomethyl-7-carbaguanosine(34) in tRNA + guanine [RHEA:24104]
Member: S-adenosylmethionine:tRNA ribosyltransferase-isomerase (EC 2.4.99.17). Genes: queA (COLSTE_02389, B6GE52)
  7-aminomethyl-7-carbaguanosine(34) in tRNA + S-adenosyl-L-methionine = epoxyqueuosine(34) in tRNA + adenine + L-methionine + 2 H(+) [RHEA:32155]
Member: epoxyqueuosine reductase (EC 1.17.99.6). Genes: queH (COLSTE_02390, B6GE53)
  epoxyqueuosine(34) in tRNA + AH2 = queuosine(34) in tRNA + A + H2O [RHEA:32159]

Pathway: tRNA-queuosine biosynthesis (trna modification) in Collinsella stercoris DSM 13279.
